Organism: Cephaloticoccus primus. Proteins placed by automatic annotation (unreviewed entries).

Sub-pathway: UDP from UMP (UMPK route)
Step 1 of 1: UMP kinase (EC 2.7.4.22). Genes: pyrH (AXK11_07400, A0A139SKR6)
  UMP + ATP = UDP + ADP [RHEA:24400]

Pathway: CTP biosynthesis via de novo pathway (pyrimidine metabolism) in Cephaloticoccus primus.
